Pathway: Base excision repair - Lacticaseibacillus styriensis
KEGG pathway lsb03410
Organism: Lacticaseibacillus styriensis (Prokaryotes > Bacteria > Bacilli > Lacticaseibacillus)
Derived from the reference map by orthology, which does not show that the pathway is active here.
Only part of this genome's gene assignments is listed here.
Class: Genetic Information Processing > Replication and repair

[Genes]
  ligA (LACSTY_000996): DNA ligase (NAD+) [K01972; EC 6.5.1.2]
  polA (LACSTY_001669): DNA polymerase I [K02335; EC 2.7.7.7]
  mutY (LACSTY_000589): A/G-specific adenine glycosylase [K03575; EC 3.2.2.31]
  recJ (LACSTY_001516): single-stranded-DNA-specific exonuclease [K07462; EC 3.1.-.-]
  mutM (LACSTY_001668): formamidopyrimidine-DNA glycosylase [K10563; EC 3.2.2.23, 4.2.99.18]
  nth (LACSTY_001457): endonuclease III [K10773; EC 3.2.2.-, 4.2.99.18]
